Ubiquinone and other terpenoid-quinone biosynthesis in Roseburia hominis ERR1022292
Subsystem of AGORA2 Roseburia hominis ERR1022292, a genome-scale metabolic model of Roseburia hominis ERR1022292, version 2.01. It holds 13 reactions.

1. Chorismate pyruvate lyase (CHRPL), EC 4.1.3.40
   chorismate => 4-hydroxybenzoate + Pyruvate  (cytosol)

2. Hydroxybenzoate octaprenyltransferase (HBZOPT), EC 2.5.1.39
   4-hydroxybenzoate + all-trans-Octaprenyl diphosphate => 3-Octaprenyl-4-hydroxybenzoate + Diphosphate  (cytosol)

3. Octaprenyl-hydroxybenzoate decarboxylase (OPHBDC), EC 4.1.1.-
   3-Octaprenyl-4-hydroxybenzoate + H+ => 2-Octaprenylphenol + CO2  (cytosol)

4. 2-Octaprenylphenol hydroxylase (anaerobic) (OPHHX3)
   2-Octaprenylphenol + 2 ATP + 3 H2O + NAD+ => 2-Octaprenyl-6-hydroxyphenol + 2 ADP + 3 H+ + NADH + 2 phosphate  (cytosol)

5. 2-octaprenyl-6-hydroxyphenol methylase (OHPHM), EC 2.1.1.222, 2.1.1.64
   2-Octaprenyl-6-hydroxyphenol + S-Adenosyl-L-methionine => 2-Octaprenyl-6-methoxyphenol + S-Adenosyl-L-homocysteine + H+  (cytosol)

6. 2-octaprenyl-6-methoxyphenol hydroxylase (anaerobic) (OMPHHX3), EC 1.14.13.-
   2-Octaprenyl-6-methoxyphenol + 2 ATP + 3 H2O + NAD+ => 2-Octaprenyl-6-methoxy-1,4-benzoquinol + 2 ADP + 3 H+ + NADH + 2 phosphate  (cytosol)

7. 2-Octaprenyl-6-methoxy-benzoquinol methylase (OMBZLM), EC 2.1.1.201
   2-Octaprenyl-6-methoxy-1,4-benzoquinol + S-Adenosyl-L-methionine => 2-Octaprenyl-3-methyl-6-methoxy- 1,4-benzoquinol + S-Adenosyl-L-homocysteine + H+  (cytosol)

8. 2-Octaprenyl-3-methyl-6-methoxy-1,4-benzoquinol hydroxylase (anaerobic) (OMMBLHX3), EC 1.14.13.-
   2-Octaprenyl-3-methyl-6-methoxy- 1,4-benzoquinol + 2 ATP + 3 H2O + NAD+ => 2-Octaprenyl-3-methyl-5-hydroxy-6-methoxy-1,4-benzoquinol + 2 ADP + 3 H+ + NADH + 2 phosphate  (cytosol)

9. 3-Dimethylubiquinonol 3-methyltransferase (DMQMT), EC 2.1.1.64
   2-Octaprenyl-3-methyl-5-hydroxy-6-methoxy-1,4-benzoquinol + S-Adenosyl-L-methionine => S-Adenosyl-L-homocysteine + H+ + Ubiquinol-8  (cytosol)

10. S-adenosylmethione:2-demthylmenaquinone methyltransferase (menaquinone 7), reversed (AMMQT7rev), EC 2.1.1.163
   S-Adenosyl-L-homocysteine + H+ + Menaquinone 7 => 2-Demethylmenaquinone 7 + S-Adenosyl-L-methionine  (cytosol)

11. 1,4-dihydroxy-2-naphthoate polyprenyltransferase (DHNAOT7), EC 2.5.1.74
   2-Demethylmenaquinone 7 + CO2 + NADH + Diphosphate => 1,4-Dihydroxy-2-naphthoate + all-trans-Heptaprenyl diphosphate + NAD+  (cytosol)

12. 1,4-dihydroxy-2-naphthoate octaprenyltransferase (DHNAOT4), EC 2.5.1.74
   1,4-Dihydroxy-2-naphthoate + H+ + all-trans-Octaprenyl diphosphate => 2-Demethylmenaquinol 8 + CO2 + Diphosphate  (cytosol)

13. S-adenosylmethione:2-demthylmenaquinone methyltransferase (menaquinone 8) (AMMQT8)
   2-Demethylmenaquinone 8 + S-Adenosyl-L-methionine => S-Adenosyl-L-homocysteine + H+ + Menaquinone 8  (cytosol)